Riboflavin/FAD biosynthesis in Pullulanibacillus KACC 23026

Genome GCF_029094525.1 (Bacilli); 9 of 12 orthologous groups present.

- ribA, GTP cyclohydrolase II (COG0807; EC 3.5.4.25): PU629_RS18555 (WP_275281516.1, 397 aa)
  GTP + 4 H2O = 2,5-diamino-6-hydroxy-4-(5-phosphoribosylamino)-pyrimidine + formate + 2 phosphate + 3 H(+)
- ArfB, 2-amino-5-formylamino-6-ribosylaminopyrimidin-4-one 5'-monophosphate deformylase (COG1402; EC 3.5.1.102): PU629_RS12880 (WP_275280475.1, 269 aa)
  2-amino-5-formylamino-6-(5-phospho-D-ribosylamino)pyrimidin-4(3H)-one + H2O = 2,5-diamino-6-(1-D-ribosylamino)pyrimidin-4(3H)-one 5'-phosphate + formate + H(+)
- RibD1, Diaminohydroxyphosphoribosylaminopyrimidine deaminase (COG0117; EC 3.5.4.26): PU629_RS18565 (WP_275281518.1, 358 aa)
  2,5-diamino-6-hydroxy-4-(5-phosphoribosylamino)-pyrimidine + H2O + H(+) = 5-amino-6-(5-phospho-D-ribosylamino)uracil + NH4(+)
- RibD2, 5-amino-6-(5-phosphoribosylamino)uracil reductase (COG1985; EC 1.1.1.193): PU629_RS18565 (WP_275281518.1, 358 aa)
  5-amino-6-(5-phospho-D-ribitylamino)uracil + NADP(+) = 5-amino-6-(5-phospho-D-ribosylamino)uracil + NADPH + H(+)
- RibB, 3,4-dihydroxy-2-butanone 4-phosphate synthase (COG0108; EC 4.1.99.12): PU629_RS18555 (WP_275281516.1, 397 aa)
  D-ribulose 5-phosphate = (2S)-2-hydroxy-3-oxobutyl phosphate + formate + H(+)
- RibE, 6,7-dimethyl-8-ribityllumazine synthase (COG0054; EC 2.5.1.78): PU629_RS18550 (WP_275281515.1, 155 aa)
  (2S)-2-hydroxy-3-oxobutyl phosphate + 5-amino-6-(D-ribitylamino)uracil = 6,7-dimethyl-8-(1-D-ribityl)lumazine + phosphate + 2 H2O + H(+)
- RibC, Riboflavin synthase (COG0307; EC 2.5.1.9): PU629_RS18560 (WP_275281517.1, 218 aa)
  2 6,7-dimethyl-8-(1-D-ribityl)lumazine + H(+) = 5-amino-6-(D-ribitylamino)uracil + riboflavin
- RibF1, FAD synthase (COG0196; EC 2.7.7.2): PU629_RS12760 (WP_275280454.1, 310 aa), PU629_RS15640 (WP_275280988.1, 316 aa)
  FMN + ATP + H(+) = FAD + diphosphate
- RibL, FAD synthase (COG0615; EC 2.7.7.2): PU629_RS01900 (WP_275282574.1, 131 aa), PU629_RS15270 (WP_275280919.1, 138 aa)
  FMN + ATP + H(+) = FAD + diphosphate
Not found in this genome: gch3 (COG2429), RibCA (COG1731), RifK (COG1339)
